Pentose phosphate pathway in Spiractinospora alimapuensis VN6-2

Genome GCF_018437505.1 (Actinomycetota); 6 of 8 orthologous groups present.

- Zwf, Glucose-6-phosphate dehydrogenase (COG0364; EC 1.1.1.49): J4H86_RS26255 (WP_236544188.1, 509 aa)
- Pgl, 6-phosphogluconolactonase (COG0363; EC 3.1.1.31): J4H86_RS26245 (WP_236540980.1, 272 aa)
- Gnd, 6-phosphogluconate dehydrogenase (COG0362; EC 1.1.1.44): J4H86_RS14360 (WP_236537878.1, 480 aa)
- Rpe, Ribulose-5-phosphate 3-epimerase (COG0036; EC 5.1.3.1): J4H86_RS05225 (WP_236542371.1, 227 aa)
- RpiB, Ribose 5-phosphate isomerase B (COG0698; EC 5.3.1.6): J4H86_RS24830 (WP_236540743.1, 155 aa)
- TalB, Transaldolase (COG0176; EC 2.2.1.2): J4H86_RS26265 (WP_236540982.1, 369 aa)
Not found in this genome: RpiA (COG0120), TktA (COG0021)
